Pathway: Ascorbate and aldarate metabolism - Stieleria neptunia
KEGG pathway snep00053
Organism: Stieleria neptunia (Prokaryotes > Bacteria > Planctomycetota > Stieleria)
The steps and any description are KEGG's general ones. This genome's genes are matched to them by orthology.
Class: Metabolism > Carbohydrate metabolism

UDP-GlcA/GalA biosynthesis, UDP-Glc => UDP-GlcA => UDP-GalA (module M00999, complete in this genome)
1. UDP-glucose => UDP-glucuronate. UDP-glucose + H2O + 2 NAD+ <=> UDP-glucuronate + 2 NADH + 2 H+ (R00286, EC 1.1.1.22). Catalysed by UDPglucose 6-dehydrogenase: tuaD (Enr13x_40780).
2. UDP-glucuronate <=> UDP-D-galacturonate (R01385, EC 5.1.3.6). Catalysed by UDP-glucuronate 4-epimerase: strE_2 (Enr13x_29870).

Further reactions
L-Gulonate <=> L-Gulono-1,4-lactone. L-Gulono-1,4-lactone + H2O <=> L-Gulonate (R02933, EC 3.1.1.17). Catalysed by gluconolactonase: gnl_2 (Enr13x_29610), gnl_3 (Enr13x_64230).
L-Xylulose 5-phosphate => L-Ribulose 5-phosphate. L-Ribulose 5-phosphate <=> L-Xylulose 5-phosphate (R03244, EC 5.1.3.22). Catalysed by L-ribulose-5-phosphate 3-epimerase: Enr13x_77170.
myo-Inositol => D-Glucuronate. myo-Inositol + Oxygen <=> D-Glucuronate + H2O (R01184, EC 1.13.99.1). Catalysed by inositol oxygenase: Enr13x_58740.
GDP-mannose <=> GDP-L-galactose (R00889, EC 5.1.3.18). Catalysed by GDP-D-mannose 3', 5'-epimerase: gerKI (Enr13x_38810).
D-Glucuronolactone <=> D-Glucarate. D-Glucuronolactone + NAD+ + 2 H2O <=> D-Glucarate + NADH + H+ (R02957, EC 1.2.1.3). Catalysed by aldehyde dehydrogenase (NAD+): aldA (Enr13x_36040), puuC (Enr13x_60760).
2,5-Dioxopentanoate <=> 2-Oxoglutarate. 2,5-Dioxopentanoate + NADP+ + H2O <=> 2-Oxoglutarate + NADPH + H+ (R00264, EC 1.2.1.26, 1.2.1.3). Catalysed by aldehyde dehydrogenase (NAD+): aldA, puuC; 2,5-dioxopentanoate dehydrogenase: aldH (Enr13x_61440).
GDP-mannose <=> GDP-L-gulose (R07672, EC 5.1.3.18). Catalysed by GDP-D-mannose 3', 5'-epimerase: gerKI.
GDP-L-gulose <=> GDP-L-galactose (R07673, EC 5.1.3.-). Catalysed by GDP-D-mannose 3', 5'-epimerase: gerKI.
2-Dehydro-3-deoxy-D-xylonate <=> 2,5-Dioxopentanoate. 2-Dehydro-3-deoxy-D-xylonate <=> 2,5-Dioxopentanoate + H2O (R09186, EC 4.2.1.141). Catalysed by 2-dehydro-3-deoxy-D-arabinonate dehydratase: Enr13x_61450.

Other genes on the map
Enr13x_22950: Xylose isomerase-like TIM barrel

Modules complete in this genome
UDP-GlcA/GalA biosynthesis, UDP-Glc => UDP-GlcA => UDP-GalA (M00999)
